5-methoxycarbonylmethyl-2-thiouridine-tRNA biosynthesis in Psilopogon haemacephalus

Class: tRNA modification. Proteins placed by automatic annotation (unreviewed entries).

Member: tRNA carboxymethyluridine synthase (EC 2.3.1.311). Genes: Elp3 (PSIHAE_R11390, A0A7K9C6B5)
  uridine(34) in tRNA + acetyl-CoA + S-adenosyl-L-methionine + H2O = 5-(carboxymethyl)uridine(34) in tRNA + 5'-deoxyadenosine + L-methionine + CoA + 2 H(+) [RHEA:61020]
Other members. Genes: Elp2 (PSIHAE_R08811, A0A7K9BLU0), Urm1 (PSIHAE_R09094, A0A7K9C7L1), Elp4 (PSIHAE_R00118, A0A7K9CLA2), Elp1 (PSIHAE_R06835, A0A7K9CM63), Elp6 (PSIHAE_R14166, A0A7K9CNV9)
